Pathway: Riboflavin metabolism - Staphylococcus halotolerans
KEGG pathway stam00740
Organism: Staphylococcus halotolerans (Prokaryotes > Bacteria > Bacilli > Staphylococcus)
Projected from a reference pathway through KEGG orthologs, so not all of it need apply to this organism.
Only part of this genome's gene assignments is listed here.
Class: Metabolism > Metabolism of cofactors and vitamins

## Reactions
5-Amino-6-(5'-phospho-D-ribitylamino)uracil => 5-Amino-6-(1-D-ribitylamino)uracil. 5-Amino-6-(5'-phospho-D-ribitylamino)uracil + H2O <=> 5-Amino-6-(1-D-ribitylamino)uracil + Orthophosphate (R07280, EC 3.1.3.104). Catalysed by 5-amino-6-(5-phospho-D-ribitylamino)uracil phosphatase: AAB980_004810.
5-Amino-6-(1-D-ribitylamino)uracil + L-3,4-Dihydroxybutan-2-one 4-phosphate => 6,7-Dimethyl-8-(D-ribityl)lumazine. 5-Amino-6-(1-D-ribitylamino)uracil + L-3,4-Dihydroxybutan-2-one 4-phosphate <=> 6,7-Dimethyl-8-(D-ribityl)lumazine + 2 H2O + Orthophosphate (R04457, EC 2.5.1.78). Catalysed by 6,7-dimethyl-8-ribityllumazine synthase: ribH (AAB980_000950).
6,7-Dimethyl-8-(D-ribityl)lumazine => Riboflavin. 2 6,7-Dimethyl-8-(D-ribityl)lumazine <=> Riboflavin + 5-Amino-6-(1-D-ribitylamino)uracil (R00066, EC 2.5.1.9). Catalysed by riboflavin synthase: ribE (AAB980_000940).
